# Glucosinolate biosynthesis - Alnus glutinosa (common alder)
KEGG pathway aglu00966
Organism: Alnus glutinosa (common alder) (Eukaryotes > Plants > Eudicots > Birch family)
Projected from a reference pathway through KEGG orthologs, so not all of it need apply to this organism.
Class: Metabolism > Biosynthesis of other secondary metabolites

[Reactions]
L-Leucine <=> 4-Methyl-2-oxopentanoate. L-Leucine + 2-Oxoglutarate <=> 4-Methyl-2-oxopentanoate + L-Glutamate (R01090, EC 2.6.1.42). Catalysed by branched-chain amino acid aminotransferase: 133851297, 133865902, 133881940, 133882442.
L-Valine <=> 3-Methyl-2-oxobutanoic acid. L-Valine + 2-Oxoglutarate <=> 3-Methyl-2-oxobutanoic acid + L-Glutamate (R01214, EC 2.6.1.42). Catalysed by branched-chain amino acid aminotransferase: 133851297, 133865902, 133881940, 133882442.
L-Isoleucine <=> (S)-3-Methyl-2-oxopentanoic acid. L-Isoleucine + 2-Oxoglutarate <=> (S)-3-Methyl-2-oxopentanoic acid + L-Glutamate (R02199, EC 2.6.1.42). Catalysed by branched-chain amino acid aminotransferase: 133851297, 133865902, 133881940, 133882442.
Indolylmethylthiohydroximate => Indolylmethyl-desulfoglucosinolate. Indolylmethylthiohydroximate + UDP-glucose <=> Indolylmethyl-desulfoglucosinolate + UDP (R08164, EC 2.4.1.195). Catalysed by N-hydroxythioamide S-beta-glucosyltransferase: 133858942, 133875587.
2-(2'-Methylthio)ethylmalic acid <=> 3-(2'-Methylthio)ethylmalic acid (R08620, EC 4.2.1.170). Catalysed by 3-isopropylmalate/(R)-2-methylmalate dehydratase large subunit: 133873267, 133873273.
2-Oxo-5-methylthiopentanoic acid <=> Homomethionine. 2-Oxo-5-methylthiopentanoic acid + L-Amino acid <=> Homomethionine + 2-Oxo acid (R08622, EC 2.6.1.-). Catalysed by branched-chain amino acid aminotransferase: 133851297, 133865902, 133881940, 133882442.
4-Methylthiobutylthiohydroximate => 3-Methylthiopropyl-desulfoglucosinolate. 4-Methylthiobutylthiohydroximate + UDP-glucose <=> 3-Methylthiopropyl-desulfoglucosinolate + UDP (R08668, EC 2.4.1.195). Catalysed by N-hydroxythioamide S-beta-glucosyltransferase: 133858942, 133875587.
2-(3'-Methylthio)propylmalic acid <=> 3-(3'-Methylthio)propylmalic acid (R08624, EC 4.2.1.170). Catalysed by 3-isopropylmalate/(R)-2-methylmalate dehydratase large subunit: 133873267, 133873273.
2-Oxo-6-methylthiohexanoic acid <=> Dihomomethionine. 2-Oxo-6-methylthiohexanoic acid + L-Amino acid <=> Dihomomethionine + 2-Oxo acid (R08626, EC 2.6.1.-). Catalysed by branched-chain amino acid aminotransferase: 133851297, 133865902, 133881940, 133882442.
2-(4'-Methylthio)butylmalic acid <=> 3-(4'-Methylthio)butylmalic acid (R08628, EC 4.2.1.170). Catalysed by 3-isopropylmalate/(R)-2-methylmalate dehydratase large subunit: 133873267, 133873273.
2-(5'-Methylthio)pentylmalic acid <=> 3-(5'-Methylthio)pentylmalic acid (R08634, EC 4.2.1.170). Catalysed by 3-isopropylmalate/(R)-2-methylmalate dehydratase large subunit: 133873267, 133873273.
2-(6'-Methylthio)hexylmalic acid <=> 3-(6'-Methylthio)hexylmalic acid (R08641, EC 4.2.1.170). Catalysed by 3-isopropylmalate/(R)-2-methylmalate dehydratase large subunit: 133873267, 133873273.
2-(7'-Methylthio)heptylmalic acid <=> 3-(7'-Methylthio)heptylmalic acid (R08645, EC 4.2.1.170). Catalysed by 3-isopropylmalate/(R)-2-methylmalate dehydratase large subunit: 133873267, 133873273.
Phenylacetothiohydroximate => Benzyl-desulfoglucosinolate. UDP-glucose + Phenylacetothiohydroximate <=> UDP + Desulfoglucotropeolin (R03213, EC 2.4.1.195). Catalysed by N-hydroxythioamide S-beta-glucosyltransferase: 133858942, 133875587.
